Fatty acid biosynthesis in Hydrogenothermus marinus

Class: Lipid metabolism. Proteins placed by automatic annotation (unreviewed entries).

Member: beta-ketoacyl-[acyl-carrier-protein] synthase III (EC 2.3.1.180). Genes: fabH (CLV39_1353, A0A3M0B811)
  malonyl-[ACP] + acetyl-CoA + H(+) = 3-oxobutanoyl-[ACP] + CO2 + CoA [RHEA:12080]
Member: 3-oxoacyl-[acyl-carrier-protein] reductase (EC 1.1.1.100). Genes: CLV39_1196 (A0A3M0BIN1)
  a (3R)-hydroxyacyl-[ACP] + NADP(+) = a 3-oxoacyl-[ACP] + NADPH + H(+) [RHEA:17397]
Member: beta-ketoacyl-[acyl-carrier-protein] synthase I (EC 2.3.1.41); beta-ketoacyl-[acyl-carrier-protein] synthase II (EC 2.3.1.179). Genes: CLV39_1194 (A0A3M0BGM7)
  a fatty acyl-[ACP] + malonyl-[ACP] + H(+) = a 3-oxoacyl-[ACP] + holo-[ACP] + CO2 [RHEA:22836]
  (9Z)-hexadecenoyl-[ACP] + malonyl-[ACP] + H(+) = 3-oxo-(11Z)-octadecenoyl-[ACP] + holo-[ACP] + CO2 [RHEA:55040]
Other members. Genes: acpP (CLV39_1195, A0A3M0BMY2), CLV39_0526 (A0A3M0BTM0)
